EMBL GEMs Echinicola pacifica DSM 19836: Murein Recycling
Organism: Echinicola pacifica DSM 19836
23 reactions and 17 genes.
The model file names no subsystems; reactions are grouped by the subsystem or pathway that their identifiers have in BiGG, VMH, KEGG or MetaCyc, so a group may be only a fragment of its pathway.

reaction | equation | compartment | EC | gene rule | PMID
D-alanine-D-alanine dipeptidase | D-Alanyl-D-alanine + H2O => 2 D-Alanine | cytosol | 3.4.13.22 | WP_018472717.1 | -
Murein D,D-endopeptidase (murein5px4p) (periplasm) | H2O + Two disacharide linked murein units, pentapeptide crosslinked tetrapeptide (A2pm->D-ala) (middle of chain) => Two linked disacharide pentapeptide and tetrapeptide murein units (uncrosslinked, middle of chain) | periplasm | - | WP_018473039.1 or WP_018473580.1 | -
Murein D,D-endopeptidase (murein4px4px4p) (periplasm) | H2O + Three disacharide linked murein units (tetrapeptide crosslinked tetrapeptide (A2pm->D-ala) & tetrapeptide corsslinked tetrapeptide (A2pm->D-ala)) (middle of chain) => Three disacharide linked murein units (tetrapeptide crosslinked tetrapeptide (A2pm->D-ala), one uncrosslinked tetrapaptide) (middle of chain) | periplasm | - | WP_018473039.1 or WP_018473580.1 | -
Murein lytic transglycosylase (murein4px4p4p) (periplasm) | Three disacharide linked murein units (tetrapeptide crosslinked tetrapeptide (A2pm->D-ala), one uncrosslinked tetrapaptide) (middle of chain) => N-Acetyl-D-glucosamine(anhydrous)N-Acetylmuramyl-tetrapeptide + Two disacharide linked murein units, tetrapeptide corsslinked tetrapeptide (A2pm->D-ala) (middle of chain) | periplasm | - | WP_018471987.1 or WP_018473626.1 | -
GlcNAc-anhMurNAc tetrapeptide transport in via proton symport (periplasm) | N-Acetyl-D-glucosamine(anhydrous)N-Acetylmuramyl-tetrapeptide [periplasm] + H+ [periplasm] => N-Acetyl-D-glucosamine(anhydrous)N-Acetylmuramyl-tetrapeptide [cytosol] + H+ [cytosol] | several | - | - | -
N-Acetyl-D-glucosamine(anhydrous)N-Acetylmuramyl-tetrapeptide amidase | N-Acetyl-D-glucosamine(anhydrous)N-Acetylmuramyl-tetrapeptide + H2O => L-alanine-D-glutamate-meso-2,6-diaminoheptanedioate-D-alanine + N-Acetyl-D-glucosamine(anhydrous)N-Acetylmuramic acid | cytosol | - | WP_018472878.1 or WP_018473988.1 or WP_026235769.1 | -
Tetrapeptide L,D-carboxypeptidase | L-alanine-D-glutamate-meso-2,6-diaminoheptanedioate-D-alanine + H2O => L-alanine-D-glutamate-meso-2,6-diaminoheptanedioate + D-Alanine | cytosol | - | WP_026235684.1 | -
UDP-N-acetylmuramate:L-alanyl-gamma-D-glutamyl-meso-diaminopimelate ligase | L-alanine-D-glutamate-meso-2,6-diaminoheptanedioate + ATP + UDP-N-acetylmuramate => ADP + H+ + Phosphate + UDP-N-acetylmuramoyl-L-alanyl-D-gamma-glutamyl-meso-2,6-diaminopimelate | cytosol | - | - | -
N-Acetyl-D-glucosamine(anhydrous)N-Acetylmuramyl beta -1,4-N-acetylglucosaminidase | N-Acetyl-D-glucosamine(anhydrous)N-Acetylmuramic acid + H2O => N-Acetyl-D-glucosamine + 1,6-anhydrous-N-Acetylmuramate | cytosol | - | - | -
N-acetylglucosamine kinase | N-Acetyl-D-glucosamine + ATP => N-Acetyl-D-glucosamine 6-phosphate + ADP + H+ | cytosol | 2.7.1.59 | - | -
1,6-anhydrous-N-Acetylmuramate kinase | 1,6-anhydrous-N-Acetylmuramate + ATP + H2O => N-acetylmuramate 6-phosphate + ADP + H+ | cytosol | - | WP_018472590.1 | -
N-Acetyl-D-glucosamine(anhydrous)N-Acetylmuramyl-tetrapeptide L,D-carboxypeptidase | N-Acetyl-D-glucosamine(anhydrous)N-Acetylmuramyl-tetrapeptide + H2O => D-Alanine + N-Acetyl-D-glucosamine(anhydrous)N-Acetylmuramyl-tripeptide | cytosol | - | WP_026235684.1 | -
N-Acetyl-D-glucosamine(anhydrous)N-Acetylmuramyl-tripeptide amidase | N-Acetyl-D-glucosamine(anhydrous)N-Acetylmuramyl-tripeptide + H2O => L-alanine-D-glutamate-meso-2,6-diaminoheptanedioate + N-Acetyl-D-glucosamine(anhydrous)N-Acetylmuramic acid | cytosol | - | WP_018472878.1 or WP_018473988.1 or WP_026235769.1 | -
N-Acetyl-D-glucosamine(anhydrous)N-Acetylmuramyl-tetrapeptide beta -1,4-N-acetylglucosaminidase | N-Acetyl-D-glucosamine(anhydrous)N-Acetylmuramyl-tetrapeptide + H2O => N-Acetyl-D-glucosamine + 1,6-anhydrous-N-Acetylmuramyl-tetrapeptide | cytosol | - | - | -
Anhydrous-N-Acetylmuramyl-tetrapeptide amidase | 1,6-anhydrous-N-Acetylmuramyl-tetrapeptide + H2O => L-alanine-D-glutamate-meso-2,6-diaminoheptanedioate-D-alanine + 1,6-anhydrous-N-Acetylmuramate | cytosol | - | WP_018472878.1 or WP_018473988.1 or WP_026235769.1 | -
Anhydrous-N-Acetylmuramyl-tetrapeptide L,D-carboxypeptidase | 1,6-anhydrous-N-Acetylmuramyl-tetrapeptide + H2O => D-Alanine + 1,6-anhydrous-N-Acetylmuramyl-tripeptide | cytosol | - | WP_026235684.1 | -
Anhydrous-N-Acetylmuramyl-tripeptide amidase | 1,6-anhydrous-N-Acetylmuramyl-tripeptide + H2O => L-alanine-D-glutamate-meso-2,6-diaminoheptanedioate + 1,6-anhydrous-N-Acetylmuramate | cytosol | - | WP_018472878.1 or WP_018473988.1 or WP_026235769.1 | -
Murein D,D-endopeptidase (murein4px4p) (periplasm) | H2O + Two disacharide linked murein units, tetrapeptide corsslinked tetrapeptide (A2pm->D-ala) (middle of chain) => Two linked disacharide tetrapeptide murein units (uncrosslinked, middle of chain) | periplasm | - | WP_018473039.1 or WP_018473580.1 | -
Murein lytic transglycosylase (murein4p4p) (periplasm) | Two linked disacharide tetrapeptide murein units (uncrosslinked, middle of chain) => 2 N-Acetyl-D-glucosamine(anhydrous)N-Acetylmuramyl-tetrapeptide | periplasm | - | WP_018471987.1 or WP_018473626.1 | -
Murein L,D-endopeptidase (murein5px3p) (periplasm) | H2O + Two disacharide linked murein units, pentapeptide corsslinked tripeptide (A2pm->A2pm) (middle of chain) => Two linked disacharide pentapeptide and tripeptide murein units (uncrosslinked, middle of chain) | periplasm | - | WP_018471923.1 or WP_018473623.1 or WP_018474299.1 or WP_018474529.1 or WP_018475238.1 or WP_018475239.1 or WP_026235873.1 | -
Murein lytic transglycosylase (murein4p3p) (periplasm) | Two linked disacharide tetrapeptide and tripeptide murein units (uncrosslinked, middle of chain) => N-Acetyl-D-glucosamine(anhydrous)N-Acetylmuramyl-tripeptide + N-Acetyl-D-glucosamine(anhydrous)N-Acetylmuramyl-tetrapeptide | periplasm | - | WP_018471987.1 or WP_018473626.1 | -
GlcNAc-anhMurNAc tripeptide transport in via proton symport (periplasm) | N-Acetyl-D-glucosamine(anhydrous)N-Acetylmuramyl-tripeptide [periplasm] + H+ [periplasm] => N-Acetyl-D-glucosamine(anhydrous)N-Acetylmuramyl-tripeptide [cytosol] + H+ [cytosol] | several | - | - | -
Murein lytic transglycosylase (murein3p3p) (periplasm) | Two linked disacharide tripeptide murein units (uncrosslinked, middle of chain) => 2 N-Acetyl-D-glucosamine(anhydrous)N-Acetylmuramyl-tripeptide | periplasm | - | WP_018471987.1 or WP_018473626.1 | -